Organism: Spirodela polyrhiza
Source: MapMan bin assignment (PLAZA 5.0)

Genes assigned to this bin (3):
- Spipo7G0021400
- Spipo7G0049400
- Spipo7G0056800

MapMan bin: RNA biosynthesis > transcriptional regulation > B3  transcription factor superfamily > transcription factor (LAV-ABI3)
Identifier: 15.5.5.5
Parent bin: RNA biosynthesis > transcriptional regulation > B3  transcription factor superfamily
